Glycolysis / Gluconeogenesis - Leptotrichia mesophila
KEGG pathway lmes00010
Organism: Leptotrichia mesophila (Prokaryotes > Bacteria > Fusobacteriota > Leptotrichia)
Projected from a reference pathway through KEGG orthologs, so not all of it need apply to this organism.
Only part of this genome's gene assignments is listed here.
Class: Metabolism > Carbohydrate metabolism

[Glycolysis (Embden-Meyerhof pathway), glucose => pyruvate (module M00001, complete in this genome)]
Step 1: alpha-D-Glucose => alpha-D-Glucose 6-phosphate. Reaction R01786 or R02189 or R09085.
Step 2: alpha-D-Glucose 6-phosphate <=> D-Fructose 6-phosphate. Reaction R13199.
Step 3: D-Fructose 6-phosphate => D-Fructose 1,6-bisphosphate. ATP + D-Fructose 6-phosphate <=> ADP + D-Fructose 1,6-bisphosphate (R00756, EC 2.7.1.11). Catalysed by 6-phosphofructokinase 1: pfkA (AB8B23_05215).
Step 4: D-Fructose 1,6-bisphosphate <=> Glycerone phosphate + D-Glyceraldehyde 3-phosphate (R01068, EC 4.1.2.13). Catalysed by fructose-bisphosphate aldolase, class II: AB8B23_01140.
Step 5: Glycerone phosphate <=> D-Glyceraldehyde 3-phosphate. D-Glyceraldehyde 3-phosphate <=> Glycerone phosphate (R01015, EC 5.3.1.1). Catalysed by triosephosphate isomerase (TIM): tpiA (AB8B23_02990).
Step 6: D-Glyceraldehyde 3-phosphate <=> 3-Phospho-D-glyceroyl phosphate. D-Glyceraldehyde 3-phosphate + Orthophosphate + NAD+ <=> 3-Phospho-D-glyceroyl phosphate + NADH + H+ (R01061, EC 1.2.1.12). Catalysed by glyceraldehyde 3-phosphate dehydrogenase (phosphorylating): gap (AB8B23_11530).
Step 7: 3-Phospho-D-glyceroyl phosphate <=> 3-Phospho-D-glycerate. ATP + 3-Phospho-D-glycerate <=> ADP + 3-Phospho-D-glyceroyl phosphate (R01512, EC 2.7.2.3). Catalysed by phosphoglycerate kinase: pgk (AB8B23_10765).
Step 8: 3-Phospho-D-glycerate <=> 2-Phospho-D-glycerate. 2-Phospho-D-glycerate <=> 3-Phospho-D-glycerate (R01518, EC 5.4.2.11, 5.4.2.12). Catalysed by 2,3-bisphosphoglycerate-dependent phosphoglycerate mutase: gpmA (AB8B23_11335); 2,3-bisphosphoglycerate-independent phosphoglycerate mutase: gpmI (AB8B23_02825).
Step 9: 2-Phospho-D-glycerate <=> Phosphoenolpyruvate. 2-Phospho-D-glycerate <=> Phosphoenolpyruvate + H2O (R00658, EC 4.2.1.11). Catalysed by enolase 1/2/3: eno (AB8B23_11250).
Step 10: Phosphoenolpyruvate => Pyruvate. ATP + Pyruvate <=> ADP + Phosphoenolpyruvate (R00200, EC 2.7.1.40). Catalysed by pyruvate kinase: pykF (AB8B23_05220).

[Further reactions]
* Oxaloacetate => Phosphoenolpyruvate. ATP + Oxaloacetate <=> ADP + Phosphoenolpyruvate + CO2 (R00341, EC 4.1.1.49). Catalysed by phosphoenolpyruvate carboxykinase (ATP): pckA (AB8B23_00085).
* Pyruvate <=> Acetyl-CoA. 2 Reduced ferredoxin + Acetyl-CoA + CO2 + 2 H+ <=> 2 Oxidized ferredoxin + Pyruvate + CoA (R01196, EC 1.2.7.1). Catalysed by pyruvate-ferredoxin/flavodoxin oxidoreductase: nifJ (AB8B23_02185).
* Enzyme N6-(dihydrolipoyl)lysine <=> Enzyme N6-(lipoyl)lysine. Enzyme N6-(dihydrolipoyl)lysine + NAD+ <=> Enzyme N6-(lipoyl)lysine + NADH + H+ (R07618, EC 1.8.1.4). Catalysed by dihydrolipoyl dehydrogenase: lpdA (AB8B23_03785).
* D-Glyceraldehyde 3-phosphate => 3-Phospho-D-glycerate. D-Glyceraldehyde 3-phosphate + NADP+ + H2O <=> 3-Phospho-D-glycerate + NADPH + H+ (R01058, EC 1.2.1.9). Catalysed by glyceraldehyde-3-phosphate dehydrogenase (NADP+): AB8B23_01390.
* Ethanol <=> Acetaldehyde. Ethanol + NAD+ <=> Acetaldehyde + NADH + H+ (R00754, EC 1.1.1.1). Catalysed by acetaldehyde dehydrogenase / alcohol dehydrogenase: adhE (AB8B23_02205); alcohol dehydrogenase, propanol-preferring: adhP (AB8B23_09480).
* D-Glucose => alpha-D-Glucose 6-phosphate. Protein N(pi)-phospho-L-histidine + D-Glucose <=> Protein histidine + alpha-D-Glucose 6-phosphate (R02738, EC 2.7.1.199). Catalysed by glucose PTS system EIICBA or EIICB component: AB8B23_02805.
* Salicin 6-phosphate => beta-D-Glucose 6-phosphate. Salicin 6-phosphate + H2O <=> Salicyl alcohol + beta-D-Glucose 6-phosphate (R05134, EC 3.2.1.86). Catalysed by 6-phospho-beta-glucosidase: AB8B23_05510; 6-phospho-beta-glucosidase: AB8B23_00460.
* Arbutin 6-phosphate => beta-D-Glucose 6-phosphate. Arbutin 6-phosphate + H2O <=> Hydroquinone + beta-D-Glucose 6-phosphate (R05133, EC 3.2.1.86). Catalysed by 6-phospho-beta-glucosidase: AB8B23_05510; 6-phospho-beta-glucosidase: AB8B23_00460.

[Modules complete in this genome]
* Glycolysis, core module involving three-carbon compounds (M00002)
* Glycolysis (Embden-Meyerhof pathway), glucose => pyruvate (M00001)
* Pyruvate oxidation, pyruvate => acetyl-CoA (M00307)
